One subsystem of 2748301.3 (emmamglass/ProbioticsAndWomensHealth), a genome-scale metabolic model of Streptococcus vaginalis: 3 reactions and 7 genes.
The model file names no subsystems; reactions are grouped by the subsystem or pathway that their identifiers have in BiGG, VMH, KEGG or MetaCyc, so a group may be only a fragment of its pathway.
Gene identifiers with a prefix, such as stc:str0217, appear to be sequence matches in KEGG and can belong to other species.

1. Phosphoglycolate Phosphatase, Glyoxysomal, EC 3.1.3.18
   2-Phosphoglycolate + H2O => Glycolate + Phosphate  (cytosol)
   Genes: stc:str0217 or sanc:SANR_2099 or tdf:H9L22_16180 or spet:CEP67_09565

2. Formyltetrahydrofolate Hydrolase, EC 3.5.1.10
   H2O + 10-Formyltetrahydrofolate <=> Formate + H+ + Tetrahydrofolate  (cytosol)
   Genes: hdl:HALDL1_14705

3. Aminomethyltransferase, EC 1.4.4.2, 1.8.1.4, 2.1.2.10
   Glycine + NAD + Tetrahydrofolate <=> 5-10-Methylenetetrahydrofolate + NADH + CO2 + NH3  (cytosol)
   Genes: oih:OB1415 or sang:SAIN_0948

Genes: oih:OB1415, sang:SAIN_0948, stc:str0217, sanc:SANR_2099, tdf:H9L22_16180, spet:CEP67_09565, hdl:HALDL1_14705

Subsystem: Glyoxylate and dicarboxylate metabolism